Isopentenyl diphosphate biosynthesis via DXP pathway in Azomonas macrocytogenes

Class: Isoprenoid biosynthesis. Proteins placed by automatic annotation (unreviewed entries).

Sub-pathway: isopentenyl diphosphate from 1-deoxy-D-xylulose 5-phosphate
Step 1 of 6: 1-deoxy-D-xylulose-5-phosphate reductoisomerase (EC 1.1.1.267). Genes: dxr (FHR87_002109, A0A839T2S2)
  2-C-methyl-D-erythritol 4-phosphate + NADP(+) = 1-deoxy-D-xylulose 5-phosphate + NADPH + H(+) [RHEA:13717]
Step 2 of 6: 2-C-methyl-D-erythritol 4-phosphate cytidylyltransferase (EC 2.7.7.60). Genes: ispD (FHR87_002894, A0A839T896)
  2-C-methyl-D-erythritol 4-phosphate + CTP + H(+) = 4-CDP-2-C-methyl-D-erythritol + diphosphate [RHEA:13429]
Step 3 of 6: 4-(cytidine 5'-diphospho)-2-C-methyl-D-erythritol kinase (EC 2.7.1.148). Genes: ispE (FHR87_001072, A0A839T131)
  4-CDP-2-C-methyl-D-erythritol + ATP = 4-CDP-2-C-methyl-D-erythritol 2-phosphate + ADP + H(+) [RHEA:18437]
Step 4 of 6: 2-C-methyl-D-erythritol 2,4-cyclodiphosphate synthase (EC 4.6.1.12). Genes: ispF (FHR87_003036, A0A839T503)
  4-CDP-2-C-methyl-D-erythritol 2-phosphate = 2-C-methyl-D-erythritol 2,4-cyclic diphosphate + CMP [RHEA:23864]
Step 5 of 6: (E)-4-hydroxy-3-methylbut-2-enyl-diphosphate synthase (flavodoxin) (EC 1.17.7.3). Genes: ispG (FHR87_000254, A0A839T0E1)
  (2E)-4-hydroxy-3-methylbut-2-enyl diphosphate + oxidized [flavodoxin] + H2O + 2 H(+) = 2-C-methyl-D-erythritol 2,4-cyclic diphosphate + reduced [flavodoxin] [RHEA:43604]
Step 6 of 6: 4-hydroxy-3-methylbut-2-enyl diphosphate reductase (EC 1.17.7.4). Genes: ispH (FHR87_001211, A0A839T547)
  isopentenyl diphosphate + 2 oxidized [2Fe-2S]-[ferredoxin] + H2O = (2E)-4-hydroxy-3-methylbut-2-enyl diphosphate + 2 reduced [2Fe-2S]-[ferredoxin] + 2 H(+) [RHEA:24488]
  dimethylallyl diphosphate + 2 oxidized [2Fe-2S]-[ferredoxin] + H2O = (2E)-4-hydroxy-3-methylbut-2-enyl diphosphate + 2 reduced [2Fe-2S]-[ferredoxin] + 2 H(+) [RHEA:24825]
